A KEGG organism pathway
Organism: Flavobacterium crocinum (Prokaryotes > Bacteria > Bacteroidota > Flavobacterium)
Projected from a reference pathway through KEGG orthologs, so not all of it need apply to this organism.

[Genes]
rpoB (HYN56_10510): DNA-directed RNA polymerase subunit beta [K03043; EC 2.7.7.6]
rpoC (HYN56_10515): DNA-directed RNA polymerase subunit beta' [K03046; EC 2.7.7.6]
HYN56_01925: DNA-directed RNA polymerase subunit alpha [K03040; EC 2.7.7.6]

Name of this pathway: RNA polymerase - Flavobacterium crocinum
KEGG pathway fcr03020
Class: Genetic Information Processing > Transcription
